Pathway: Cysteine and methionine metabolism - Levilactobacillus acidifarinae DSM 19394
KEGG pathway lacd00270
Organism: Levilactobacillus acidifarinae DSM 19394
Derived from the reference map by orthology, which does not show that the pathway is active here.
Only part of this genome's gene assignments is listed here.
Class: Metabolism > Amino acid metabolism

Reactions:
L-Methionine => S-Adenosyl-L-methionine. Orthophosphate + Diphosphate + S-Adenosyl-L-methionine <=> ATP + L-Methionine + H2O (R00177, EC 2.5.1.6). Catalysed by S-adenosylmethionine synthetase: metK (JCM15949_10210).
